One subsystem of phaeogem Pylaiella littoralis, a genome-scale metabolic model of Pylaiella littoralis: 3 reactions and 8 genes.

reaction | equation | compartment | EC | gene rule | PMID
phosphopantothenate--cysteine ligase | (R)-4'-phosphopantothenate + L-cysteine + CTP => (R)-4'-phosphopantothenoyl-L-cysteine + diphosphate + CMP + H+ | cytosol | - | P_littoralis_Contig131_51_1 | -
phosphopantothenoylcysteine decarboxylase | H+ + (R)-4'-phosphopantothenoyl-L-cysteine => 4'-phosphopantetheine + CO2 | cytosol | - | (P_littoralis_Contig1027_3_2) or (P_littoralis_Contig4_220_5) or (P_littoralis_Contig381_5_1) or (P_littoralis_Contig33_3_3) | -
ATP:pantetheine-4'-phosphate adenylyltransferase | H+ + 4'-phosphopantetheine + ATP => 3'-dephospho-CoA + diphosphate | cytosol | - | (P_littoralis_Contig285_14_2) or (P_littoralis_Contig417_7_2) or (P_littoralis_Contig91_24_6) | -

Subsystem: coenzyme A biosynthesis III (archaea)